Organism: Mycobacterium nonchromogenicum. Proteins placed by automatic annotation (unreviewed entries).

Sub-pathway: 2-hydroxy-3-oxobutyl phosphate from D-ribulose 5-phosphate
Step 1 of 1: 3,4-dihydroxy-2-butanone-4-phosphate synthase (EC 4.1.99.12); GTP cyclohydrolase II (EC 3.5.4.25). Genes: ribBA (AWC18_05625, A0A1X1ZI95)
  D-ribulose 5-phosphate = (2S)-2-hydroxy-3-oxobutyl phosphate + formate + H(+) [RHEA:18457]
  GTP + 4 H2O = 2,5-diamino-6-hydroxy-4-(5-phosphoribosylamino)-pyrimidine + formate + 2 phosphate + 3 H(+) [RHEA:23704]

Sub-pathway: 5-amino-6-(D-ribitylamino)uracil from GTP
Step 2 of 4: diaminohydroxyphosphoribosylaminopyrimidine deaminase (EC 3.5.4.26); 5-amino-6-(5-phosphoribosylamino)uracil reductase (EC 1.1.1.193). Genes: AWC18_05590 (A0A1X1ZI74)
  2,5-diamino-6-hydroxy-4-(5-phosphoribosylamino)-pyrimidine + H2O + H(+) = 5-amino-6-(5-phospho-D-ribosylamino)uracil + NH4(+) [RHEA:21868]
  5-amino-6-(5-phospho-D-ribitylamino)uracil + NADP(+) = 5-amino-6-(5-phospho-D-ribosylamino)uracil + NADPH + H(+) [RHEA:17845]

Sub-pathway: riboflavin from 2-hydroxy-3-oxobutyl phosphate and 5-amino-6-(D-ribitylamino)uracil
Step 1 of 2: 6,7-dimethyl-8-ribityllumazine synthase (EC 2.5.1.78). Genes: ribH (AWC18_05630, A0A1X1ZI26)
  (2S)-2-hydroxy-3-oxobutyl phosphate + 5-amino-6-(D-ribitylamino)uracil = 6,7-dimethyl-8-(1-D-ribityl)lumazine + phosphate + 2 H2O + H(+) [RHEA:26152]

Pathway: riboflavin biosynthesis (cofactor biosynthesis) in Mycobacterium nonchromogenicum.
